Pathway: Lipoic acid metabolism - Aggregatibacter sp. oral taxon 513
KEGG pathway agj00785
Organism: Aggregatibacter sp. oral taxon 513 (Prokaryotes > Bacteria > other Gammaproteobacteria > Aggregatibacter)
Derived from the reference map by orthology, which does not show that the pathway is active here.
Class: Metabolism > Metabolism of cofactors and vitamins

Pyruvate oxidation, pyruvate => acetyl-CoA (module M00307, complete in this genome):
1) Pyruvate + Thiamin diphosphate => 2-(alpha-Hydroxyethyl)thiamine diphosphate. Pyruvate + Thiamin diphosphate <=> 2-(alpha-Hydroxyethyl)thiamine diphosphate + CO2 (R00014, EC 1.2.4.1). Catalysed by pyruvate dehydrogenase E1 component: aceE (J5A60_04025).
2) 2-(alpha-Hydroxyethyl)thiamine diphosphate + Enzyme N6-(lipoyl)lysine <=> [Dihydrolipoyllysine-residue acetyltransferase] S-acetyldihydrolipoyllysine + Thiamin diphosphate (R03270, EC 1.2.4.1). Catalysed by pyruvate dehydrogenase E1 component: aceE.
3) [Dihydrolipoyllysine-residue acetyltransferase] S-acetyldihydrolipoyllysine => Acetyl-CoA + Enzyme N6-(dihydrolipoyl)lysine. Acetyl-CoA + Enzyme N6-(dihydrolipoyl)lysine <=> CoA + [Dihydrolipoyllysine-residue acetyltransferase] S-acetyldihydrolipoyllysine (R02569, EC 2.3.1.12). Catalysed by pyruvate dehydrogenase E2 component (dihydrolipoyllysine-residue acetyltransferase): aceF (J5A60_04030).
  Alternative to steps 1-3: Pyruvate => Acetyl-CoA. Pyruvate + CoA + NAD+ <=> Acetyl-CoA + CO2 + NADH + H+ (R00209, EC 1.2.1.104). Catalysed by pyruvate dehydrogenase E1 component: aceE; dihydrolipoyl dehydrogenase: lpdA (J5A60_04035); pyruvate dehydrogenase E2 component (dihydrolipoyllysine-residue acetyltransferase): aceF.
4) Enzyme N6-(dihydrolipoyl)lysine <=> Enzyme N6-(lipoyl)lysine. Enzyme N6-(dihydrolipoyl)lysine + NAD+ <=> Enzyme N6-(lipoyl)lysine + NADH + H+ (R07618, EC 1.8.1.4). Catalysed by dihydrolipoyl dehydrogenase: lpdA.

Lipoic acid biosynthesis, plants and bacteria, octanoyl-ACP => dihydrolipoyl-E2/H (module M00881, complete in this genome):
1) Octanoyl-[acp] => [Lipoyl-carrier protein E2]-N6-octanoyl-L-lysine. Octanoyl-[acp] + Lipoyl-carrier protein E2 <=> [Lipoyl-carrier protein E2]-N6-octanoyl-L-lysine + Acyl-carrier protein (R12427, EC 2.3.1.181). Catalysed by lipoyl(octanoyl) transferase: lipB (J5A60_01725).
2) [Lipoyl-carrier protein E2]-N6-octanoyl-L-lysine => Enzyme N6-(dihydrolipoyl)lysine. [Lipoyl-carrier protein E2]-N6-octanoyl-L-lysine + [Fe-S] cluster scaffold protein carrying a [4Fe-4S]2+ cluster + 2 S-Adenosyl-L-methionine + 2 Reduced [2Fe-2S] ferredoxin + 8 H+ <=> Enzyme N6-(dihydrolipoyl)lysine + [Fe-S] cluster scaffold protein + 2 Hydrogen sulfide + 4 Fe2+ + 2 L-Methionine + 2 5'-Deoxyadenosine + 2 Oxidized [2Fe-2S] ferredoxin (R12423, EC 2.8.1.8). Catalysed by lipoyl synthase: lipA (J5A60_01730).
3) From the substrate of step 1: Octanoyl-[acp] => [Glycine cleavage system H]-N6-octanoyl-L-lysine. Octanoyl-[acp] + Glycine cleavage system H <=> [Glycine cleavage system H]-N6-octanoyl-L-lysine + Acyl-carrier protein (R12428, EC 2.3.1.181). Catalysed by lipoyl(octanoyl) transferase: lipB.
4) [Glycine cleavage system H]-N6-octanoyl-L-lysine => Dihydrolipoylprotein. [Glycine cleavage system H]-N6-octanoyl-L-lysine + [Fe-S] cluster scaffold protein carrying a [4Fe-4S]2+ cluster + 2 S-Adenosyl-L-methionine + 2 Reduced [2Fe-2S] ferredoxin + 8 H+ <=> Dihydrolipoylprotein + [Fe-S] cluster scaffold protein + 2 Hydrogen sulfide + 4 Fe2+ + 2 L-Methionine + 2 5'-Deoxyadenosine + 2 Oxidized [2Fe-2S] ferredoxin (R12424, EC 2.8.1.8). Catalysed by lipoyl synthase: lipA.

Further reactions:
  Dihydrolipoylprotein <=> Lipoylprotein. Dihydrolipoylprotein + NAD+ <=> Lipoylprotein + NADH + H+ (R03815, EC 1.8.1.4). Catalysed by dihydrolipoyl dehydrogenase: lpdA.
  2-Oxoglutarate + Thiamin diphosphate => 3-Carboxy-1-hydroxypropyl-ThPP. 2-Oxoglutarate + Thiamin diphosphate <=> 3-Carboxy-1-hydroxypropyl-ThPP + CO2 (R00621, EC 1.2.4.2). Catalysed by 2-oxoglutarate dehydrogenase E1 component: sucA (J5A60_03110).
  3-Carboxy-1-hydroxypropyl-ThPP + Enzyme N6-(lipoyl)lysine <=> [Dihydrolipoyllysine-residue succinyltransferase] S-succinyldihydrolipoyllysine + Thiamin diphosphate (R03316, EC 1.2.4.2). Catalysed by 2-oxoglutarate dehydrogenase E1 component: sucA.
  [Dihydrolipoyllysine-residue succinyltransferase] S-glutaryldihydrolipoyllysine => Enzyme N6-(dihydrolipoyl)lysine + Glutaryl-CoA. Glutaryl-CoA + Enzyme N6-(dihydrolipoyl)lysine <=> CoA + [Dihydrolipoyllysine-residue succinyltransferase] S-glutaryldihydrolipoyllysine (R02571, EC 2.3.1.61). Catalysed by 2-oxoglutarate dehydrogenase E2 component (dihydrolipoamide succinyltransferase): odhB (J5A60_03115).
  [Dihydrolipoyllysine-residue succinyltransferase] S-succinyldihydrolipoyllysine => Succinyl-CoA + Enzyme N6-(dihydrolipoyl)lysine. Succinyl-CoA + Enzyme N6-(dihydrolipoyl)lysine <=> CoA + [Dihydrolipoyllysine-residue succinyltransferase] S-succinyldihydrolipoyllysine (R02570, EC 2.3.1.61). Catalysed by 2-oxoglutarate dehydrogenase E2 component (dihydrolipoamide succinyltransferase): odhB.

Modules complete in this genome:
  Pyruvate oxidation, pyruvate => acetyl-CoA (M00307)
  Lipoic acid biosynthesis, plants and bacteria, octanoyl-ACP => dihydrolipoyl-E2/H (M00881)
